Gut microbiome atlas model msp_0420: Vitamin B6 metabolism
Organism: unclassified Ruminococcus (metagenomic species pangenome msp_0420)
5 reactions.
The model file names no subsystems; reactions are grouped by the subsystem or pathway that their identifiers have in BiGG, VMH, KEGG or MetaCyc, so a group may be only a fragment of its pathway.

1. ATP:pyridoxal 5'-phosphotransferase (rxn00124), EC 2.7.1.35
   ATP + Pyridoxal → ADP + Pyridoxal phosphate  (cytosol)

2. ATP:pyridoxal 5'-phosphotransferase (rxn01396), EC 2.7.1.35
   ATP + Pyridoxol → ADP + Pyridoxine phosphate  (cytosol)

3. ATP:pyridoxal 5'-phosphotransferase (rxn01807), EC 2.7.1.35
   ATP + PM → ADP + Pyridoxamine phosphate  (cytosol)

4. O-Phospho-4-hydroxy-L-threonine:2-oxoglutarate aminotransferase (rxn03445), EC 2.6.1.52
   2-Oxoglutarate + 4-(Phosphonooxy)-threonine ⇌ L-Glutamate + 2-Oxo-3-hydroxy-4-phosphobutanoate  (cytosol)

5. O-Phospho-4-hydroxy-L-threonine phospho-lyase (adding water) (rxn03446), EC 4.2.3.1
   H2O + 4-(Phosphonooxy)-threonine → Phosphate + H+ + 4-Hydroxy-L-threonine  (cytosol)